One subsystem of AGORA2 Desulfovibrio desulfuricans subsp desulfuricans DSM 642, a genome-scale metabolic model of Desulfovibrio desulfuricans subsp desulfuricans DSM 642, version 2.01: 3 reactions and 2 genes.

1. Choline-TMA lyase, EC 4.3.99.4
   Choline -> Acetaldehyde + trimethylamine  (cytosol)

2. NADPH protein-disulfide oxidoreductase
   Nicotinamide adenine dinucleotide phosphate + Protein dithiol <-> proton + Nicotinamide adenine dinucleotide phosphate - reduced + Protein disulfide  (cytosol)
   Genes: g.207114.CDS.2109
   MetaNetX MNXR7442

3. Peptide-methionine thioredoxin-disulfide S-oxidoreductase
   Water + Peptide-L-methionine + Oxidized thioredoxin <-> Peptide-L-methionine (R)-S-oxide + Reduced thioredoxin  (cytosol)
   Genes: g.207114.CDS.2539
   MetaNetX MNXR85179

Subsystem: Others